Organism: Cucumis sativus
Source: MapMan bin assignment (MapMan store resource 536)

Genes assigned to this bin (5):
csav3_6g023910, csav3_6g023960, csav3_6g024070, csav3_2g002170, csav3_6g022310

MapMan bin: Lipid metabolism > fatty acid metabolism > fatty acid degradation > core beta-oxidation > multifunctional enzyme (MFP)
Identifier: 5.1.9.2.2
Parent bin: Lipid metabolism > fatty acid metabolism > fatty acid degradation > core beta-oxidation
